Organism: Micavibrio aeruginosavorus ARL-13. Proteins placed by automatic annotation (unreviewed entries).

Sub-pathway: sn-glycerol 3-phosphate from glycerol
Step 1 of 1: glycerol kinase (EC 2.7.1.30). Genes: glpK (MICA_610, G2KN14)
  glycerol + ATP = sn-glycerol 3-phosphate + ADP + H(+) [RHEA:21644]

Pathway: glycerol degradation via glycerol kinase pathway (polyol metabolism) in Micavibrio aeruginosavorus ARL-13.
